# RNA biosynthesis > organelle machinery > RNA polymerase activities > plastid-encoded RNA polymerase (PEP) complex > essential co-factor components > component PAP10/TrxZ

Organism: Oryza alta
Source: MapMan bin assignment (PLAZA 5.0)

Genes assigned to this bin (2):
- GWHGAZTO048308
- GWHGAZTO094897

Identifier: 15.6.1.2.2.10
Parent bin: RNA biosynthesis > organelle machinery > RNA polymerase activities > plastid-encoded RNA polymerase (PEP) complex > essential co-factor components
